Organism: Physcomitrium patens
Source: MapMan bin assignment (PLAZA 5.0)

Core components (6):
- LOC112277436 (uncharacterized LOC112277436)
- LOC112277562 (E3 ubiquitin protein ligase DRIP2)
- LOC112277741 (protein ENHANCER OF LHP1 1)
- LOC112286864 (chromo domain-containing protein LHP1)
- LOC112293352 (E3 ubiquitin protein ligase DRIP2)
- LOC112293804 (uncharacterized LOC112293804)

Associated factors (19):
LOC112278757, LOC112280877, LOC112282135, LOC112282371, LOC112283975, LOC112284063, LOC112284743, LOC112284811, LOC112287131, LOC112287475, LOC112288574, LOC112289247, Pp3c11_7230, Pp3c11_7250, Pp3c13_4600, Pp3c13_4610, Pp3c2_7400, Pp3c2_7410, Pp3c6_29020

MapMan bin: Chromatin organisation > post-translational histone modification > PRC1 bifunctional histone ubiquitination and methylation reader complex
Identifier: 12.3.6
Parent bin: Chromatin organisation > post-translational histone modification
Child terms with annotated genes: Chromatin organisation > post-translational histone modification > PRC1 bifunctional histone ubiquitination and methylation reader complex > core components (6); Chromatin organisation > post-translational histone modification > PRC1 bifunctional histone ubiquitination and methylation reader complex > associated factors (19)
